Glyoxylate cycle in Puniceibacterium sediminis

Class: Carbohydrate metabolism. Proteins placed by automatic annotation (unreviewed entries).

Sub-pathway: (S)-malate from isocitrate
Step 2 of 2: malate synthase (EC 2.3.3.9). Genes: glcB (SAMN06265370_101284, A0A238UXI5)
  glyoxylate + acetyl-CoA + H2O = (S)-malate + CoA + H(+) [RHEA:18181]
